L-alanine degradation via transaminase pathway in Fibroporia radiculosa

Class: Amino-acid degradation. Proteins placed by automatic annotation (unreviewed entries).

Other members. Genes: FIBRA_07598 (J4I0Z6)
